# Biosynthesis of various other secondary metabolites - Shigella flexneri NCTC1 (serotype 2a)
KEGG pathway sft00997
Organism: Shigella flexneri NCTC1 (serotype 2a) (Prokaryotes > Bacteria > Enterobacteria > Shigella)
Projected from a reference pathway through KEGG orthologs, so not all of it need apply to this organism.
Class: Metabolism > Biosynthesis of other secondary metabolites

[Reactions]
  L-Lysine => N6-Hydroxy-L-lysine. L-Lysine + Oxygen + NADPH + H+ <=> N6-Hydroxy-L-lysine + NADP+ + H2O (R00448, EC 1.14.13.59). Catalysed by lysine N6-hydroxylase: iucD (NCTC1_04015).
  N6-Hydroxy-L-lysine => N6-Acetyl-N6-hydroxy-L-lysine. Acetyl-CoA + N6-Hydroxy-L-lysine <=> CoA + N6-Acetyl-N6-hydroxy-L-lysine (R03168, EC 2.3.1.102). Catalysed by acetyl CoA:N6-hydroxylysine acetyl transferase: iucB (NCTC1_04013).
  N6-Acetyl-N6-hydroxy-L-lysine => N2-Citryl-N6-acetyl-N6-hydroxy-L-lysine. Citrate + N6-Acetyl-N6-hydroxy-L-lysine + ATP <=> N2-Citryl-N6-acetyl-N6-hydroxy-L-lysine + AMP + Diphosphate (R10090, EC 6.3.2.38). Catalysed by N2-citryl-N6-acetyl-N6-hydroxylysine synthase: iucA (NCTC1_04012).
  N2-Citryl-N6-acetyl-N6-hydroxy-L-lysine => Aerobactin. N2-Citryl-N6-acetyl-N6-hydroxy-L-lysine + N6-Acetyl-N6-hydroxy-L-lysine + ATP <=> Aerobactin + AMP + Diphosphate (R10091, EC 6.3.2.39). Catalysed by aerobactin synthase: iucC (NCTC1_04014).
